Cell division > cell cycle organisation > chromatin condensation > condensin I/II complex > condensin-II-specific components
Solanum tuberosum, MapMan bin assignment (Mercator4 v7, UniTato)

Identifier: 12.2.2.1.4
Parent bin: Cell division > cell cycle organisation > chromatin condensation > condensin I/II complex
Child terms with annotated genes: Cell division > cell cycle organisation > chromatin condensation > condensin I/II complex > condensin-II-specific components > component *(CAP-D2B) (1); Cell division > cell cycle organisation > chromatin condensation > condensin I/II complex > condensin-II-specific components > component *(CAP-G2) (1); Cell division > cell cycle organisation > chromatin condensation > condensin I/II complex > condensin-II-specific components > regulatory Kleisin component *(CAP-H2) (4)

Cell division > cell cycle organisation > chromatin condensation > condensin I/II complex > condensin-II-specific components > component *(CAP-D2B) (1):
Soltu.DM.12G001410

Cell division > cell cycle organisation > chromatin condensation > condensin I/II complex > condensin-II-specific components > component *(CAP-G2) (1):
- Soltu.DM.03G005450

Cell division > cell cycle organisation > chromatin condensation > condensin I/II complex > condensin-II-specific components > regulatory Kleisin component *(CAP-H2) (4):
- Soltu.DM.01G021430
- Soltu.DM.12G001520
- Soltu.DM.12G001530
- Sotub12g031380
